Trehalose biosynthesis in Methylobacillus flagellatus KT

Class: Glycan biosynthesis. Proteins placed by automatic annotation (unreviewed entries).

Other members. Genes: Mfla_1417 (Q1H1F2)
